IMP biosynthesis via de novo pathway in Desmospora activa DSM 45169

Class: Purine metabolism. Proteins placed by automatic annotation (unreviewed entries).

Sub-pathway: IMP from 5-formamido-1-(5-phospho-D-ribosyl)imidazole-4-carboxamide
Step 1 of 1: IMP cyclohydrolase (EC 3.5.4.10); phosphoribosylaminoimidazolecarboxamide formyltransferase (EC 2.1.2.3). Genes: purH (C8J48_0017, A0A2T4Z6F0)
  IMP + H2O = 5-formamido-1-(5-phospho-D-ribosyl)imidazole-4-carboxamide [RHEA:18445]
  (6R)-10-formyltetrahydrofolate + 5-amino-1-(5-phospho-beta-D-ribosyl)imidazole-4-carboxamide = 5-formamido-1-(5-phospho-D-ribosyl)imidazole-4-carboxamide + (6S)-5,6,7,8-tetrahydrofolate [RHEA:22192]

Sub-pathway: N(1)-(5-phospho-D-ribosyl)glycinamide from 5-phospho-alpha-D-ribose 1-diphosphate
Step 1 of 2: amidophosphoribosyltransferase (EC 2.4.2.14). Genes: purF (C8J48_0014, A0A2T4Z6G0)
  5-phospho-beta-D-ribosylamine + L-glutamate + diphosphate = 5-phospho-alpha-D-ribose 1-diphosphate + L-glutamine + H2O [RHEA:14905]
Step 2 of 2: phosphoribosylamine--glycine ligase (EC 6.3.4.13). Genes: purD (C8J48_0019, A0A2T4Z6G2)
  5-phospho-beta-D-ribosylamine + glycine + ATP = N(1)-(5-phospho-beta-D-ribosyl)glycinamide + ADP + phosphate + H(+) [RHEA:17453]

Sub-pathway: N(2)-formyl-N(1)-(5-phospho-D-ribosyl)glycinamide from N(1)-(5-phospho-D-ribosyl)glycinamide (10-formyl THF route)
Step 1 of 1: phosphoribosylglycinamide formyltransferase 1 (EC 2.1.2.2). Genes: purN (C8J48_0016, A0A2T4Z6E4)
  N(1)-(5-phospho-beta-D-ribosyl)glycinamide + (6R)-10-formyltetrahydrofolate = N(2)-formyl-N(1)-(5-phospho-beta-D-ribosyl)glycinamide + (6S)-5,6,7,8-tetrahydrofolate + H(+) [RHEA:15053]

Sub-pathway: 5-amino-1-(5-phospho-D-ribosyl)imidazole from N(2)-formyl-N(1)-(5-phospho-D-ribosyl)glycinamide
Step 1 of 2: phosphoribosylformylglycinamidine synthase (EC 6.3.5.3). Genes: purS (C8J48_0011, A0A2T4Z6G3), purL (C8J48_0013, A0A2T4Z6G5)
  N(2)-formyl-N(1)-(5-phospho-beta-D-ribosyl)glycinamide + L-glutamine + ATP + H2O = 2-formamido-N(1)-(5-O-phospho-beta-D-ribosyl)acetamidine + L-glutamate + ADP + phosphate + H(+) [RHEA:17129]
Step 1 of 2: phosphoribosylformylglycinamidine synthase (EC 6.3.5.3); glutaminase (EC 3.5.1.2). Genes: purQ (C8J48_0012, A0A2T4Z6F1)
  N(2)-formyl-N(1)-(5-phospho-beta-D-ribosyl)glycinamide + L-glutamine + ATP + H2O = 2-formamido-N(1)-(5-O-phospho-beta-D-ribosyl)acetamidine + L-glutamate + ADP + phosphate + H(+) [RHEA:17129]
  L-glutamine + H2O = L-glutamate + NH4(+) [RHEA:15889]
Step 2 of 2: phosphoribosylformylglycinamidine cyclo-ligase (EC 6.3.3.1). Genes: purM (C8J48_0015, A0A2T4Z6E9)
  2-formamido-N(1)-(5-O-phospho-beta-D-ribosyl)acetamidine + ATP = 5-amino-1-(5-phospho-beta-D-ribosyl)imidazole + ADP + phosphate + H(+) [RHEA:23032]

Sub-pathway: 5-amino-1-(5-phospho-D-ribosyl)imidazole-4-carboxylate from 5-amino-1-(5-phospho-D-ribosyl)imidazole (N5-CAIR route)
Step 1 of 2: 5-(carboxyamino)imidazole ribonucleotide synthase (EC 6.3.4.18). Genes: purK (C8J48_0008, A0A2T4Z6D3)
  5-amino-1-(5-phospho-beta-D-ribosyl)imidazole + hydrogencarbonate + ATP = 5-carboxyamino-1-(5-phospho-D-ribosyl)imidazole + ADP + phosphate + 2 H(+) [RHEA:19317]
Step 2 of 2: 5-(carboxyamino)imidazole ribonucleotide mutase (EC 5.4.99.18). Genes: purE (C8J48_0007, A0A2T4Z6D2)
  5-carboxyamino-1-(5-phospho-D-ribosyl)imidazole + H(+) = 5-amino-1-(5-phospho-D-ribosyl)imidazole-4-carboxylate [RHEA:13193]

Sub-pathway: 5-amino-1-(5-phospho-D-ribosyl)imidazole-4-carboxamide from 5-amino-1-(5-phospho-D-ribosyl)imidazole-4-carboxylate
Step 1 of 2: phosphoribosylaminoimidazolesuccinocarboxamide synthase (EC 6.3.2.6). Genes: purC (C8J48_0010, A0A2T4Z6E7)
  5-amino-1-(5-phospho-D-ribosyl)imidazole-4-carboxylate + L-aspartate + ATP = (2S)-2-[5-amino-1-(5-phospho-beta-D-ribosyl)imidazole-4-carboxamido]succinate + ADP + phosphate + 2 H(+) [RHEA:22628]
Step 2 of 2: adenylosuccinate lyase (EC 4.3.2.2). Genes: C8J48_0009 (A0A2T4Z6F2)
  N(6)-(1,2-dicarboxyethyl)-AMP = fumarate + AMP [RHEA:16853]
  (2S)-2-[5-amino-1-(5-phospho-beta-D-ribosyl)imidazole-4-carboxamido]succinate = 5-amino-1-(5-phospho-beta-D-ribosyl)imidazole-4-carboxamide + fumarate [RHEA:23920]

Sub-pathway: formate from 10-formyl-5,6,7,8-tetrahydrofolate
Step 1 of 1: formyltetrahydrofolate deformylase (EC 3.5.1.10). Genes: purU (C8J48_0555, A0A2T4Z7X3)
  (6R)-10-formyltetrahydrofolate + H2O = (6S)-5,6,7,8-tetrahydrofolate + formate + H(+) [RHEA:19833]
